Organism: Xenopus tropicalis

Receptors in cell-cell communication lists:
nrxn1: listed by ConnectomeDB2025; inferred from the human pair; PMID 22262843
nrxn2: listed by ConnectomeDB2025; inferred from the human pair; PMID 22262843
nrxn3: listed by ConnectomeDB2025; inferred from the human pair; PMID 22262843
tenm2: listed by ConnectomeDB2025; inferred from the human pair; PMID 21724987
tenm4: listed by ConnectomeDB2025; inferred from the human pair; PMID 24273166

Ligand: adgrl1